superpathway of phylloquinol biosynthesis

Organism: Calotropis gigantea
Source: CgiganteaCyc enzyme list, placed on PMN pathways by enzyme name (computationally predicted pathway/genome database)

Identifier: PWY-5863
Synonyms: superpathway of phylloquinone biosynthesis
Pathway class: Phylloquinol Biosynthesis
Sub-pathways: geranylgeranyl diphosphate biosynthesis; phytyl diphosphate biosynthesis; 2-carboxy-1,4-naphthoquinol biosynthesis; phylloquinol biosynthesis
Linked pathways: (2E,6E)-farnesyl diphosphate -> trans, trans-farnesyl diphosphate biosynthesis; chorismate -> chorismate biosynthesis I

Summary (from the reference record of this pathway):
General Background: Phylloquinone (vitamin K1, 2-methyl-3-phytyl-1,4-naphthoquinone) acts as the electron transfer cofactor A1 of photosystem I (PS I) in higher plants and cyanobacteria. In non-photosynthetic microbes the very similar compound a menaquinone plays an essential role in several anaerobic electron transport systems [PMID 8626063]. The chemical structure of menaquinone (vitamin K2) exhibits a partly unsaturated side chain consisting most often 7 prenyl units, whereas phylloquinone consists of a mostly saturated phytyl side chain of 4 units [PMID 15686525]. The biosynthesis of phylloquinone was studied in detail in the cyanobacterium Synechocystis sp. PCC 6803 and the genes encoding enzymes of this pathway were identified by comparison with genes encoding enzymes of the menaquinone biosynthetic pathway in Escherichia coli (see menaquinol-8 biosynthesis) [PMID 8626063]. With the isolation and functional confirmation of the homolog genes in Synechocystis encoding for MONOMER-13822, MONOMER-13896 [PMID 10722690], demethylphylloquinol methyltransferase [PMID 11772039], MONOMER-13897 and O-succinylbenzoate synthase, most of the enzymatic steps of the phylloquinone bisoynthesis have been determined and proven to be highly identical with those in the menaquinone biosynthesis. The biosynthesis of certain components of the multienzyme complex PS I (such as phylloquinone) in cyanobacteria and plants have been found to follow analogous routes, including corresponding enzymatic activities, reflecting the phylogenetic origin of PS I in photosynthetic microbes. About this Pathway: The enzymatic steps involved in the biosynthesis of phylloquinone in cyanobacteria and plants are almost identical to the biosynthetic route leading to the microbial complement menaquinone. The discernible step between phylloquinone and menaquinone biosynthesis is the prenylation of 1,4-dihydroxy-2-naphthoate (DHNA). The DHNA phytyltransferase catalyzes the attachment of a C-20 phytyl side chain leading to demethylphylloquinone [PMID 15686525], whereas microbial DHNA prenyltransferases attache a multiprenyl side chain, forming demethylmenaquinones. The length of the side chain varies among different species. It has been found that phylloquinone is not absolutely required for efficient electron transfer in PS I [PMID 10722690]. At least in Synechocystis sp. PCC 6803, benzoquinones such as plastoquinone-9, which usually act as secondary electron acceptors in PS II [PMID 11470786, 15681848], can efficiently replace phylloquinone in the A1-site of PS I as a one-electron cofactor. However, as shown in both Arabidopsis and Synechocystis sp. PCC 6803 mutants, the deficiency of phylloquinone causes distortions in the thylakoid structure of chloroplasts, decreases the content of PS I, and affects the functionality of PS II [PMID 15686525].

Reactions in order:
[geranylgeranyl diphosphate biosynthesis]
1. (2E,6E)-farnesyl diphosphate + 3-methylbut-3-en-1-yl diphosphate => geranylgeranyl diphosphate + diphosphate (EC 2.5.1.29; FARNESYLTRANSTRANSFERASE-RXN)
   enzyme: geranylgeranyl diphosphate synthase, encoded by CAL_G009759, CAL_G009150, CAL_G005869, CAL_G007737, CAL_G013556
[phytyl diphosphate biosynthesis]
2. geranylgeranyl diphosphate + NADPH + H+ => dihydrogeranylgeranyl diphosphate + NADP+ (EC 1.3.1; RXN-7658)
   enzyme: geranylgeranyl diphosphate reductase, encoded by CAL_G007111, CAL_G001198
3. dihydrogeranylgeranyl diphosphate + NADPH + H+ => tetrahydrogeranylgeranyl diphosphate + NADP+ (EC 1.3.1; RXN-7659)
   enzyme: dihydrogeranylgeranyl diphosphate reductase, encoded by CAL_G007111, CAL_G001198
4. tetrahydrogeranylgeranyl diphosphate + NADPH + H+ => phytyl diphosphate + NADP+ (EC 1.3.1; RXN-7660)
   enzyme: tetrahydrogeranylgeranyl diphosphate reductase, encoded by CAL_G007111, CAL_G001198
[2-carboxy-1,4-naphthoquinol biosynthesis]
5. chorismate => isochorismate (EC 5.4.4.2; ISOCHORSYN-RXN)
   enzyme: isochorismate synthase, encoded by CAL_G011567, CAL_G007058
6. H+ + isochorismate + 2-oxoglutarate => (1R,2S,5S,6S)-2-succinyl-5-enolpyruvyl-6-hydroxycyclohex-3-ene-1-carboxylate + CO2 (EC 2.2.1.9; 2.5.1.64-RXN)
   enzyme: 2-succinyl-5-enolpyruvyl-6-hydroxy-3-cyclohexene-1-carboxylate synthase, encoded by CAL_G012037, CAL_G012036
7. (1R,2S,5S,6S)-2-succinyl-5-enolpyruvyl-6-hydroxycyclohex-3-ene-1-carboxylate => (1R,6R)-6-hydroxy-2-succinylcyclohexa-2,4-diene-1-carboxylate + pyruvate (EC 4.2.99.20; RXN-9310)
   enzyme: (1R,6R)-2-succinyl-6-hydroxy-2,4-cyclohexadiene-1-carboxylate synthase, encoded by CAL_G012037, CAL_G012036
8. (1R,6R)-6-hydroxy-2-succinylcyclohexa-2,4-diene-1-carboxylate => 2-succinylbenzoate + H2O (EC 4.2.1.113; O-SUCCINYLBENZOATE-COA-SYN-RXN)
   enzyme: o-succinylbenzoate synthase, encoded by CAL_G012037, CAL_G012036
9. 2-succinylbenzoate + coenzyme A + ATP => 4-(2'-carboxyphenyl)-4-oxobutyryl-CoA + AMP + diphosphate (EC 6.2.1.26; O-SUCCINYLBENZOATE-COA-LIG-RXN)
   no enzyme is linked to this step in the database
10. H+ + 4-(2'-carboxyphenyl)-4-oxobutyryl-CoA => 1,4-dihydroxy-2-naphthoyl-CoA + H2O (EC 4.1.3.36; NAPHTHOATE-SYN-RXN)
   enzyme: 1,4-dihydroxy-2-naphthoyl-CoA synthase, encoded by CAL_G003764
11. 1,4-dihydroxy-2-naphthoyl-CoA + H2O => H+ + 1,4-dihydroxy-2-naphthoate + coenzyme A (EC 3.1.2.28; RXN-9311)
   enzyme: 1,4-dihydroxy-2-naphthoyl-CoA hydrolase, encoded by CAL_G017141, CAL_G012037, CAL_G012036, CAL_G006737
[phylloquinol biosynthesis]
12. 1,4-dihydroxy-2-naphthoate + an oxidized electron carrier => 2-carboxy-1,4-naphthoquinone + a reduced two electron carrier (RXN-17066)
   no enzyme is linked to this step in the database
13. 2-carboxy-1,4-naphthoquinone + phytyl diphosphate + H+ => demethylphylloquinone + diphosphate + CO2 (EC 2.5.1.130; RXN-7568)
   enzyme: 1,4-dihydroxy-2-naphthoate phytyltransferase, encoded by CAL_G012425, CAL_G012422
14. demethylphylloquinone + NADPH + H+ => demethylphylloquinol + NADP+ (EC 1.6.5.12; RXN-17007)
   enzyme: demethylphylloquinone dehydrogenase, encoded by CAL_G015752, CAL_G010997, CAL_G008981
15. S-adenosyl-L-methionine + demethylphylloquinol => phylloquinol + S-adenosyl-L-homocysteine + H+ (EC 2.1.1.329; RXN-7569)
   enzyme: demethylphylloquinol methyltransferase, encoded by CAL_G003752

Genes (20): CAL_G009759, CAL_G009150, CAL_G005869, CAL_G007737, CAL_G013556, CAL_G007111, CAL_G001198, CAL_G011567, CAL_G007058, CAL_G012037, CAL_G012036, CAL_G003764, CAL_G017141, CAL_G006737, CAL_G012425, CAL_G012422, CAL_G015752, CAL_G010997, CAL_G008981, CAL_G003752
